FoF1-type ATP synthase in Tomitella fengzijianii HY188

Genome GCF_007559025.1 (Actinomycetota); 8 of 12 orthologous groups present.

- AtpA, FoF1-type ATP synthase, alpha subunit (COG0056; EC 7.1.2.2): FO059_RS08095 (WP_143907839.1, 547 aa)
  ATP + H2O + 4 H(+)(in) = ADP + phosphate + 5 H(+)(out)
- AtpD, FoF1-type ATP synthase, beta subunit (COG0055; EC 7.1.2.2): FO059_RS08105 (WP_143907843.1, 481 aa)
  ATP + H2O + 4 H(+)(in) = ADP + phosphate + 5 H(+)(out)
- AtpG, FoF1-type ATP synthase, gamma subunit (COG0224; EC 7.1.2.2): FO059_RS08100 (WP_143907841.1, 325 aa)
  ATP + H2O + 4 H(+)(in) = ADP + phosphate + 5 H(+)(out)
- AtpH, FoF1-type ATP synthase, delta subunit (COG0712; EC 7.1.2.2): FO059_RS08090 (WP_143910570.1, 271 aa)
  ATP + H2O + 4 H(+)(in) = ADP + phosphate + 5 H(+)(out)
- AtpC, FoF1-type ATP synthase, epsilon subunit (COG0355; EC 7.1.2.2): FO059_RS08110 (WP_199257133.1, 122 aa)
  ATP + H2O + 4 H(+)(in) = ADP + phosphate + 5 H(+)(out)
- AtpB, FoF1-type ATP synthase, membrane subunit a (COG0356; EC 7.1.2.2): FO059_RS08075 (WP_143907836.1, 264 aa)
  ATP + H2O + 4 H(+)(in) = ADP + phosphate + 5 H(+)(out)
- AtpF, FoF1-type ATP synthase, membrane subunit b or b' (COG0711; EC 7.1.2.2): FO059_RS08085 (WP_143910569.1, 188 aa)
  ATP + H2O + 4 H(+)(in) = ADP + phosphate + 5 H(+)(out)
- AtpE, FoF1-type ATP synthase, membrane subunit c/Archaeal/vacuolar-type H+-ATPase, subunit K (COG0636; EC 7.1.2.2): FO059_RS08080 (WP_199257142.1, 68 aa)
  ATP + H2O + 4 H(+)(in) = ADP + phosphate + 5 H(+)(out)
Not found in this genome: AtpI (COG3312), AtpZ (COG5336), Atp1 (COG5756), AtpR (COG5757)
